Disease: hypertrophic cardiomyopathy 27
Species: Mus musculus
Database: Rat Genome Database disease ontology annotations
Description: A familial hypertrophic cardiomyopathy characterized by biventricular involvement and atypical distribution of hypertrophy that has material basis in homozygous or compound heterozygous mutation in the ALPK3 gene on chromosome 15q25.3.
Identifier: DOID:0061102
Synonyms: CMH27; familial hypertrophic cardiomyopathy 27
Parent terms: is a autosomal recessive disease; is a familial hypertrophic cardiomyopathy
Evidence codes: ISO sequence orthology

Genes annotated directly (1):
- Alpk3 (alpha-kinase 3): ISO from OMIM; ISO from ClinVar PMID:16199547
